D-Amino acid metabolism - Bidens hawaiensis
KEGG pathway bhw00470
Organism: Bidens hawaiensis (Eukaryotes > Plants > Eudicots > Daisy family)
Projected from a reference pathway through KEGG orthologs, so not all of it need apply to this organism.
Only part of this genome's gene assignments is listed here.
Class: Metabolism > Metabolism of other amino acids

Reactions
D-Cysteine => Pyruvate. D-Cysteine + H2O <=> Hydrogen sulfide + Ammonia + Pyruvate (R01874, EC 4.4.1.15). Catalysed by D-cysteine desulfhydrase: 143531707, 143560181.
